CEP20: predicted functional interactions
Reactome functional interaction network. Organism: Homo sapiens.

- CEP20 has a predicted functional interaction (classifier score) with CEP162 (0.91), PCM1 (0.91).